Organism: Tuber borchii. Proteins placed by automatic annotation (unreviewed entries).

Other members. Genes: B9Z19DRAFT_1102499 (A0A2T6ZL22), B9Z19DRAFT_1073230 (A0A2T7A655)

Pathway: fatty acid beta-oxidation (lipid metabolism) in Tuber borchii.
